XMP biosynthesis via de novo pathway in Methylocaldum marinum

Class: Purine metabolism. Proteins placed by automatic annotation (unreviewed entries).

Sub-pathway: XMP from IMP
Step 1 of 1: IMP dehydrogenase (EC 1.1.1.205). Genes: guaB (sS8_2532, A0A250KSK1)
  IMP + NAD(+) + H2O = XMP + NADH + H(+) [RHEA:11708]
